MapMan bin: Protein biosynthesis > ribosome biogenesis > large ribosomal subunit (LSU) > LSU proteome > component RPL7
Species: Saccharum spontaneum
Database: MapMan bin assignment (PLAZA 5.0)
Identifier: 17.1.2.1.5
Parent bin: Protein biosynthesis > ribosome biogenesis > large ribosomal subunit (LSU) > LSU proteome

Genes assigned to this bin (15):
Sspon.05G0003770-1A Sspon.05G0003770-1P Sspon.05G0003770-2B Sspon.05G0003770-2P Sspon.05G0003770-3C Sspon.05G0003770-3P Sspon.05G0003770-4D Sspon.06G0003460-1A Sspon.06G0003460-2B Sspon.06G0003460-3C Sspon.06G0003470-1A Sspon.06G0022830-1B Sspon.06G0022830-1P Sspon.06G0022830-2C Sspon.06G0022830-3D
